Pathway: Monobactam biosynthesis - Dactylosporangium aurantiacum
KEGG pathway daur00261
Organism: Dactylosporangium aurantiacum (Prokaryotes > Bacteria > Actinomycetota > Dactylosporangium)
The steps and any description are KEGG's general ones. This genome's genes are matched to them by orthology.
Class: Metabolism > Biosynthesis of other secondary metabolites

[Reactions]
* L-4-Hydroxyphenylglycine + L-Arginine + L-Serine => Nocardicin G. 5 ATP + 3 L-4-Hydroxyphenylglycine + L-Arginine + L-Serine + H2O <=> 5 AMP + 5 Diphosphate + Nocardicin G + L-4-Hydroxyphenylglycyl-L-arginine (R10880). Catalysed by MbtH protein: Daura_16070, Daura_17695, Daura_18480, Daura_29845, Daura_30080, Daura_34415.
* L-Aspartate => 4-Phospho-L-aspartate. ATP + L-Aspartate <=> ADP + 4-Phospho-L-aspartate (R00480, EC 2.7.2.4). Catalysed by aspartate kinase: Daura_49225.
* Sulfate => Adenylyl sulfate. ATP + Sulfate <=> Diphosphate + Adenylyl sulfate (R00529, EC 2.7.7.4). Catalysed by sulfate adenylyltransferase subunit 1: cysN (Daura_04300); sulfate adenylyltransferase subunit 2: cysD (Daura_04295).
* Pyruvate + L-Aspartate 4-semialdehyde => (2S,4S)-4-Hydroxy-2,3,4,5-tetrahydrodipicolinate. L-Aspartate 4-semialdehyde + Pyruvate <=> (2S,4S)-4-Hydroxy-2,3,4,5-tetrahydrodipicolinate + H2O (R10147, EC 4.3.3.7). Catalysed by 4-hydroxy-tetrahydrodipicolinate synthase: dapA (Daura_08135), Daura_26825.
* (2S,4S)-4-Hydroxy-2,3,4,5-tetrahydrodipicolinate => 2,3,4,5-Tetrahydrodipicolinate. 2,3,4,5-Tetrahydrodipicolinate + NAD+ + H2O <=> (2S,4S)-4-Hydroxy-2,3,4,5-tetrahydrodipicolinate + NADH + H+ (R04198, EC 1.17.1.8). Catalysed by 4-hydroxy-tetrahydrodipicolinate reductase: Daura_08105.
* (2S,4S)-4-Hydroxy-2,3,4,5-tetrahydrodipicolinate => 2,3,4,5-Tetrahydrodipicolinate. 2,3,4,5-Tetrahydrodipicolinate + NADP+ + H2O <=> (2S,4S)-4-Hydroxy-2,3,4,5-tetrahydrodipicolinate + NADPH + H+ (R04199, EC 1.17.1.8). Catalysed by 4-hydroxy-tetrahydrodipicolinate reductase: Daura_08105.
* L-Tyrosine + 4-Hydroxyphenylglyoxylate => L-4-Hydroxyphenylglycine + 3-(4-Hydroxyphenyl)pyruvate. 4-Hydroxyphenylglyoxylate + L-Tyrosine <=> L-4-Hydroxyphenylglycine + 3-(4-Hydroxyphenyl)pyruvate (R06626, EC 2.6.1.103). Catalysed by (S)-3,5-dihydroxyphenylglycine transaminase: Daura_12880.
* 3-(4-Hydroxyphenyl)pyruvate => (S)-4-Hydroxymandelate. 3-(4-Hydroxyphenyl)pyruvate + Oxygen <=> (S)-4-Hydroxymandelate + CO2 (R06632, EC 1.13.11.46). Catalysed by 4-hydroxymandelate synthase: hppD (Daura_12945).
* (S)-4-Hydroxymandelate => 4-Hydroxyphenylglyoxylate. (S)-4-Hydroxymandelate + Oxygen <=> 4-Hydroxyphenylglyoxylate + Hydrogen peroxide (R06633, EC 1.1.3.46). Catalysed by 4-hydroxymandelate oxidase: Daura_12875, Daura_31180.

[Other genes on the map]
* Daura_43140: aspartate-semialdehyde dehydrogenase [K00133; EC 1.2.1.11]
* Daura_49220: aspartate-semialdehyde dehydrogenase [K00133; EC 1.2.1.11]
